# O-Antigen repeat unit biosynthesis - Parascardovia denticolens
KEGG pathway pdo00542
Organism: Parascardovia denticolens (Prokaryotes > Bacteria > Actinomycetota > Parascardovia)
Projected from a reference pathway through KEGG orthologs, so not all of it need apply to this organism.
Class: Metabolism > Glycan biosynthesis and metabolism

[Genes]
* PSDT_1079: putative undecaprenyl-phosphate alpha-N-acetylglucosaminyltransferase [K02851; EC 2.7.8.33, 2.7.8.35]
